Inositol phosphate metabolism in Thermococcus paralvinellae
Subsystem of KBase model GCF_000517445.1, a genome-scale metabolic model of Thermococcus paralvinellae. It holds 3 reactions and 2 genes.
The model file names no subsystems; reactions are grouped by the subsystem or pathway that their identifiers have in BiGG, VMH, KEGG or MetaCyc, so a group may be only a fragment of its pathway.

1. 1D-myo-Inositol 1-phosphate phosphohydrolase, EC 3.1.3.25
   H2O + Inositol 1-phosphate -> Phosphate + L-Inositol  (cytosol)
   Genes: TES1_RS05870

2. myo-Inositol-1-phosphate synthase
   Inositol 1-phosphate <-> D-glucose-6-phosphate  (cytosol)
   Genes: TES1_RS06245

3. 1D-myo-Inositol 4-phosphate phosphohydrolase, EC 3.1.3.25
   H2O + Inositol 4-phosphate -> Phosphate + L-Inositol  (cytosol)
   Genes: TES1_RS05870

Genes: TES1_RS05870, TES1_RS06245